Glycerolipid metabolism in Virgibacillus halodenitrificans PDB F2
Subsystem of EMBL GEMs Virgibacillus halodenitrificans PDB F2, a genome-scale metabolic model of Virgibacillus halodenitrificans PDB F2. It holds 3 reactions and 8 genes.
The model file names no subsystems; reactions are grouped by the subsystem or pathway that their identifiers have in BiGG, VMH, KEGG or MetaCyc, so a group may be only a fragment of its pathway.

1. Alcohol dehydrogenase  glycerol  NADP (ALCD19y), EC 1.1.1.72
   D-Glyceraldehyde + H+ + Nicotinamide adenine dinucleotide phosphate - reduced => Glycerol + Nicotinamide adenine dinucleotide phosphate  (cytosol)
   Genes: BME96_RS06675 [WP_071648705_1] or BME96_RS09505 [WP_071648962_1]

2. Dihydroxyacetone kinase (DHAK), EC 2.7.1.29
   ATP + Dihydroxyacetone => ADP + Dihydroxyacetone phosphate + H+  (cytosol)
   Genes: BME96_RS13315 [WP_060678530_1] or dhaK [WP_071648607_1]

3. D-Glyceraldehyde dehydrogenase (GLYALDDr), EC 1.2.1.3
   D-Glyceraldehyde + H2O + Nicotinamide adenine dinucleotide => (R)-Glycerate + 2 H+ + Nicotinamide adenine dinucleotide - reduced  (cytosol)
   Genes: adh [WP_019377783_1] or BME96_RS15805 [WP_040956340_1] or BME96_RS09465 [WP_060678815_1] or BME96_RS06280 [WP_071648649_1]